A KEGG organism pathway
Organism: Paraburkholderia ginsengisoli (Prokaryotes > Bacteria > Betaproteobacteria > Paraburkholderia)
Genes are placed on KEGG's reference pathway by orthology. The organism may not use every step.

Reactions
Hydrogen selenide => Selenophosphoric acid. ATP + Hydrogen selenide + H2O <=> AMP + Selenophosphoric acid + Orthophosphate (R03595, EC 2.7.9.3). Catalysed by selenide, water dikinase: selD (I6I06_18240).
L-Seryl-tRNA(Sec) + Selenophosphoric acid => L-Selenocysteinyl-tRNA(Sec). L-Seryl-tRNA(Sec) + Selenophosphoric acid <=> L-Selenocysteinyl-tRNA(Sec) + Orthophosphate (R08219, EC 2.9.1.1). Catalysed by L-seryl-tRNA(Ser) seleniumtransferase: I6I06_18270.
Selenate => Adenylyl selenate. ATP + Selenate <=> Diphosphate + Adenylyl selenate (R04929, EC 2.7.7.4). Catalysed by sulfate adenylyltransferase subunit 1: I6I06_08140; sulfate adenylyltransferase subunit 2: cysD (I6I06_08145), cysD (I6I06_29210).
L-Selenocystathionine => Selenohomocysteine. L-Selenocystathionine + H2O <=> Selenohomocysteine + Ammonia + Pyruvate (R04941, EC 4.4.1.13). Catalysed by cysteine-S-conjugate beta-lyase: I6I06_04650.
Selenohomocysteine => L-Selenomethionine. Selenohomocysteine + 5-Methyltetrahydropteroyltri-L-glutamate <=> L-Selenomethionine + Tetrahydropteroyltri-L-glutamate (R09365, EC 2.1.1.13, 2.1.1.14). Catalysed by 5-methyltetrahydrofolate--homocysteine methyltransferase: I6I06_10300, metH (I6I06_10305); 5-methyltetrahydropteroyltriglutamate--homocysteine methyltransferase: metE (I6I06_23380).
L-Selenomethionine => Selenomethionyl-tRNA(Met). ATP + L-Selenomethionine + tRNA(Met) <=> AMP + Diphosphate + Selenomethionyl-tRNA(Met) (R04773, EC 6.1.1.10). Catalysed by methionyl-tRNA synthetase: metG (I6I06_07955).
Selenite => Hydrogen selenide. Hydrogen selenide + 3 NADP+ + 3 H2O <=> Selenite + 3 NADPH + 5 H+ (R03596, EC 1.8.1.9). Catalysed by thioredoxin reductase (NADPH): I6I06_03535, trxB (I6I06_07860), I6I06_28340.
Methylselenic acid => Methaneselenol. 2 NADPH + 2 H+ + Methylselenic acid <=> 2 NADP+ + 2 H2O + Methaneselenol (R09372, EC 1.8.1.9). Catalysed by thioredoxin reductase (NADPH): I6I06_03535, trxB, I6I06_28340.

Name of this pathway: Selenocompound metabolism - Paraburkholderia ginsengisoli
KEGG pathway pgis00450
Class: Metabolism > Metabolism of other amino acids
